Anaplerotic Reactions in Lactobacillus nodensis DSM 19682 JCM 14932 NBRC 107160
Subsystem of EMBL GEMs Lactobacillus nodensis DSM 19682 JCM 14932 NBRC 107160, a genome-scale metabolic model of Lactobacillus nodensis DSM 19682 JCM 14932 NBRC 107160. It holds 3 reactions and 4 genes.
The model file names no subsystems; reactions are grouped by the subsystem or pathway that their identifiers have in BiGG, VMH, KEGG or MetaCyc, so a group may be only a fragment of its pathway.

reaction | equation | compartment | EC | gene rule | PMID
ME1: Malic enzyme (NAD) | L-Malate + NAD+ -> CO2 + NADH + Pyruvate | cytosol | 1.1.1.39 | WP_025025226.1 or WP_025025352.1 | -
PPA: Inorganic diphosphatase | H2O + Diphosphate -> H+ + 2 Phosphate | cytosol | 3.6.1.1 | WP_025024314.1 or WP_025024831.1 | -
PPA2: Inorganic triphosphatase | H2O + Inorganic triphosphate -> H+ + Phosphate + Diphosphate | cytosol | 3.6.1.25 | WP_025024831.1 | -